Histidine metabolism in Aspergillus oryzae
Subsystem of panAsp_v1 (panAsp-GEM), a genome-scale metabolic model of Aspergillus oryzae. It holds 18 reactions and 17 genes.

1. Ureidoglycolate hydrolase (r765), EC 3.5.3.19
   (-)-ureidoglycolate <-> CO2 + glyoxylate + 2 NH3  (cytoplasm)
   Genes: AO090005000693;AO090003001401;AO090005000694

2. ATP phosphoribosyltransferase (r774), EC 2.4.2.17
   ATP + 5-phospho-alpha-D-ribose 1-diphosphate -> diphosphate + 1-(5-phospho-D-ribosyl)-ATP  (cytoplasm)
   Genes: AO090005000134;AO090005000133;AO090005000132;AO090005000135

3. Histidinol dehydrogenase (r767), EC 3.6.1.31
   1-(5-phospho-D-ribosyl)-ATP -> diphosphate + phosphoribosyl-AMP  (cytoplasm)
   Genes: AO090005000147;AO090005000146

4. Histidinol dehydrogenase (r768), EC 3.5.4.19
   phosphoribosyl-AMP -> 1-(5-phospho-D-ribosyl)-5-[(5-phospho-D-ribosylamino)methylideneamino]imidazole-4-carboxamide  (cytoplasm)
   Genes: AO090005000147;AO090005000146

5. 5-proFAR isomerase (r766), EC 5.3.1.16
   1-(5-phospho-D-ribosyl)-5-[(5-phospho-D-ribosylamino)methylideneamino]imidazole-4-carboxamide -> 5-[(5-phospho-1-deoxy-D-ribulos-1-ylamino)methylideneamino]-1-(5-phospho-D-ribosyl)imidazole-4-carboxamide  (cytoplasm)
   Genes: AO090009000641

6. Glutamine amidotransferase cyclase (r763), EC 2.4.2.-
   L-glutamine + 5-[(5-phospho-1-deoxy-D-ribulos-1-ylamino)methylideneamino]-1-(5-phospho-D-ribosyl)imidazole-4-carboxamide -> 5-amino-1-(5-phospho-D-ribosyl)imidazole-4-carboxamide + D-erythro-1-(imidazol-4-yl)glycerol 3-phosphate + L-glutamate  (cytoplasm)
   Genes: AO090001000740

7. Histidinol-phosphate aminotransferase (r770), EC 2.6.1.9
   L-glutamate + 3-(imidazol-4-yl)-2-oxopropyl phosphate -> 2-oxoglutarate + L-histidinol phosphate  (cytoplasm)
   Genes: AO090012000450;AO090012000449

8. Histidinol-phosphatase (r771), EC 3.1.3.15
   L-histidinol phosphate -> L-histidinol + phosphate  (cytoplasm)
   Genes: AO090010000719;AO090010000718;AO090010000720 or AO090206000103;AO090206000105

9. Histidinol dehydrogenase (r773), EC 1.1.1.23
   L-histidinol + 2 NAD(+) -> L-histidine + 2 NADH  (cytoplasm)
   Genes: AO090005000147;AO090005000146

10. HNRNP arginine N-methyltransferase (r764), EC 2.1.1.-
   L-histidine + S-adenosyl-L-methionine -> N(pi)-methyl-L-histidine + S-adenosyl-L-homocysteine  (cytoplasm)
   Genes: AO090001000560;AO090001000558;AO090001000559 and AO090005000352 and AO090005000719 and AO090120000326

11. Histidine ammonia-lyase (r775), EC 4.3.1.3
   L-histidine -> NH3 + urocanate  (cytoplasm)

12. Urocanate hydratase (r776), EC 4.2.1.49
   H2O + urocanate -> (S)-3-(5-oxo-4,5-dihydro-3H-imidazol-4-yl)propanoate  (cytoplasm)

13. Imidazolonepropionase (r777), EC 3.5.2.7
   H2O + (S)-3-(5-oxo-4,5-dihydro-3H-imidazol-4-yl)propanoate -> N-formimidoyl-L-glutamate  (cytoplasm)
   Genes: AO090003000932 or AO090001000184

14. Formimidoylglutamase (r779), EC 3.5.3.8
   N-formimidoyl-L-glutamate + H2O -> formamide + L-glutamate  (cytoplasm)

15. Histidyl-tRNA synthetase (r780), EC 6.1.1.21
   ATP + L-histidine + transfer RNA -> AMP + L-histidyl-tRNA(His) + diphosphate  (cytoplasm)
   Genes: AO090009000296;AO090009000295

16. Imidazoleglycerol-phosphate dehydratase (r769), EC 4.2.1.19
   D-erythro-1-(imidazol-4-yl)glycerol 3-phosphate -> 3-(imidazol-4-yl)-2-oxopropyl phosphate  (cytoplasm)
   Genes: AO090701000070

17. 1H-Imidazole-4-ethanamine:oxygen oxidoreductase (deaminating) (copper-containing) (OtherAsp_R02150), EC 1.4.3.22
   H2O + oxygen + Histamine <-> hydrogen peroxide + NH3 + Imidazole-4-acetaldehyde  (cytoplasm)
   Genes: cluster_3556
   Note: Added from OtherAsp via addRxnsAndMets()

18. N-methylhistamine:oxygen oxidoreductase (deaminating) (OtherAsp_R04674), EC 1.4.3.4, 1.4.3.22
   H2O + oxygen + N-Methylhistamine <-> hydrogen peroxide + NH3 + Methylimidazole acetaldehyde  (cytoplasm)
   Genes: cluster_3556
   Note: Added from OtherAsp via addRxnsAndMets()

Genes: AO090001000740, AO090001000560;AO090001000558;AO090001000559, AO090005000352, AO090005000719, AO090120000326, AO090005000693;AO090003001401;AO090005000694, AO090009000641, AO090005000147;AO090005000146, AO090701000070, AO090012000450;AO090012000449, AO090010000719;AO090010000718;AO090010000720, AO090206000103;AO090206000105, AO090005000134;AO090005000133;AO090005000132;AO090005000135, AO090003000932, AO090001000184, AO090009000296;AO090009000295, cluster_3556